EMBL GEMs bacterium JKG1: Cysteine Metabolism
Organism: bacterium JKG1
11 reactions and 16 genes.
The model file names no subsystems; reactions are grouped by the subsystem or pathway that their identifiers have in BiGG, VMH, KEGG or MetaCyc, so a group may be only a fragment of its pathway.

1. Alanyl aminopeptidase (cys-gly), EC 3.4.13.18
   Cys-Gly + H2O -> L-Cysteine + Glycine  (cytosol)
   Genes: WP_025745641.1 or WP_026370104.1

2. Cysteine Desulfhydrase, EC 4.4.1.8
   L-Cysteine + H2O -> Hydrogen sulfide + Ammonium + Pyruvate  (cytosol)
   Genes: WP_026369624.1

3. Cysteine synthase, EC 2.5.1.65
   O-Acetyl-L-serine + Hydrogen sulfide -> Acetate + L-Cysteine + H+  (cytosol)
   Genes: WP_026369980.1 or WP_026370486.1 or WP_029214642.1 or WP_029214674.1

4. Cysteine desulfurase
   L-Cysteine -> L-Alanine + Sulfur  (cytosol)
   Genes: WP_026370104.1

5. Sulfate adenyltransferase, EC 2.7.7.4
   ATP + GTP + H2O + Sulfate -> Adenosine 5'-phosphosulfate + GDP + Phosphate + Diphosphate  (cytosol)
   Genes: WP_026369804.1

6. Adenylyl-sulfate kinase, EC 2.7.1.25
   Adenosine 5'-phosphosulfate + ATP -> ADP + H+ + 3'-Phosphoadenylyl sulfate  (cytosol)
   Genes: WP_029215139.1 or WP_029215593.1

7. Phosphoadenylyl-sulfate reductase (thioredoxin), EC 1.8.4.8
   3'-Phosphoadenylyl sulfate + Reduced thioredoxin -> 2 H+ + Adenosine 3',5'-bisphosphate + Sulfite + Oxidized thioredoxin  (cytosol)
   Genes: WP_026371023.1 or WP_029215595.1

8. 3',5'-bisphosphate nucleotidase, EC 3.1.3.7
   H2O + Adenosine 3',5'-bisphosphate -> AMP + Phosphate  (cytosol)
   Genes: WP_029215603.1

9. Sulfite reductase  NADPH2, EC 1.8.1.2
   5 H+ + 3 NADPH + Sulfite -> 3 H2O + Hydrogen sulfide + 3 NADP+  (cytosol)
   Genes: WP_029215596.1 or WP_081752864.1

10. S-sulfo-L-cysteine sulfite lyase
   2 Reduced glutathione + S-Sulfo-L-cysteine -> L-Cysteine + Oxidized glutathione + H+ + Sulfite  (cytosol)

11. Serine O-acetyltransferase, EC 2.3.1.30
   Acetyl-CoA + L-Serine <-> O-Acetyl-L-serine + CoA  (cytosol)
   Genes: WP_026369933.1

Genes: WP_029215139.1, WP_029215593.1, WP_025745641.1, WP_026370104.1, WP_029215603.1, WP_026369624.1, WP_026369980.1, WP_026370486.1, WP_029214642.1, WP_029214674.1, WP_026371023.1, WP_029215595.1, WP_026369804.1, WP_026369933.1, WP_029215596.1, WP_081752864.1